A KEGG organism pathway
Organism: Acinetobacter corruptisaponis (Prokaryotes > Bacteria > other Gammaproteobacteria > Acinetobacter)
The steps and any description are KEGG's general ones. This genome's genes are matched to them by orthology.
Only part of this genome's gene assignments is listed here.

Genes
nudC (QLH32_05390): NAD+ diphosphatase [K03426; EC 3.6.1.22]
QLH32_08615: catalase [K03781; EC 1.11.1.6]
sodC (QLH32_12755): superoxide dismutase, Cu-Zn family [K04565; EC 1.15.1.1]

The pathway described above: Peroxisome - Acinetobacter corruptisaponis
KEGG pathway acot04146
Class: Cellular Processes > Transport and catabolism
